Glutamate biosynthesis IV

Organism: Digitaria exilis
Source: Plant Reactome R-DEX-1119535; GO: L-glutamate biosynthetic process (GO:0097054)

Inferred computationally, by protein orthology, from the curated rice pathway; names of forms and residue numbers follow that pathway's proteins.

Part of: Amino acid biosynthesis

Steps:

Reaction 1: glutamate synthesis (NADH dependent) plastidic
Inputs: NADH + H+ + L-Gln + 2OG
Outputs: NAD+ + 2 L-Glu
Location: plastid stroma
Enzyme or catalyst: glutamate synthase (NADH), glutamate synthase (NADH) activity (EC 1.4.1.14)
Where:
  L-Gln = L-glutamine zwitterion
  2OG = 2-oxoglutarate(2-)
  L-Glu = L-glutamate(1-)
  glutamate synthase (NADH) = any of Dexi5B01G0023770, Homologues of glutamate synthase 2 (NADH) (LOC_Os05g48200)
  Homologues of glutamate synthase 2 (NADH) (LOC_Os05g48200) = any of Dexi3B01G0017320, Dexi3A01G0016910
Follows, from another pathway: Formation of L-Gln from L-Glu in cytosol (in Glutamine biosynthesis I)

Genes (3): Dexi3A01G0016910, Dexi3B01G0017320, Dexi5B01G0023770